Organism: Rattus norvegicus (translated from human by orthology)
Evidence: text mining, prediction, high-throughput screens or automatic expansion of pathway diagrams; not curated as such by hand

Text-mined or predicted regulation:
1. A0A8I6G4B8 acts on [this gene product] [REACH, Sparser; PMID 14568990, 15196884]
2. Cd101 acts on [this gene product] [Reactome; PMID 9233604, 9647226]
3. Ins1 (Insulin-1) acts on [this gene product] [REACH, Sparser; PMID 14568990, 15196884]
4. A6I127 acts on [this gene product] [Sparser; PMID 21760611]
5. Adrb2 acts on [this gene product] [REACH; PMID 12123716]
6. Cd40 acts on [this gene product] [REACH; PMID 27474370]
7. Crp (C-reactive protein) acts on [this gene product] [Sparser; PMID 12730118]
8. Nr4a3 (Nuclear receptor subfamily 4 group A member 3) acts on [this gene product] [Sparser; PMID 24317039]
9. Vegfc (Vascular endothelial growth factor C) acts on [this gene product] [REACH; PMID 22745786]
10. A6KC47 induces transcription of [this gene product] [GEREDB; PMID 20208539]
11. Transcription factors without a cited paper, each regulates transcription of [this gene product]: A0A8I5ZMQ8, Egr1, Esr1, Ets1, Fos, Foxa1, Gata3, Hnf4a, Mitf [PAZAR, DoRothEA confidence D]; Bhlhe40, Esr2, Foxp2, Klf1, Maf, Nfya, Snai2, Srebf2, Tp63 [ReMap, DoRothEA confidence D]; Sox10 [JASPAR, ReMap, DoRothEA confidence C]; Sp1 [ENCODE-distal]; Tfap2c [HOCOMOCO, PAZAR, DoRothEA confidence C]

Target: Plcg1
Identifier: A0A8I6ACY2